L-proline degradation into L-glutamate in Hymenobacter perfusus

Class: Amino-acid degradation. Proteins placed by automatic annotation (unreviewed entries).

Sub-pathway: L-glutamate from L-proline
Step 2 of 2: L-glutamate gamma-semialdehyde dehydrogenase (EC 1.2.1.88). Genes: pruA (EI293_19285, A0A428K146)
  L-glutamate 5-semialdehyde + NAD(+) + H2O = L-glutamate + NADH + 2 H(+) [RHEA:30235]
